# Nucleotide excision repair - Neophocaena asiaeorientalis asiaeorientalis (Yangtze finless porpoise)
KEGG pathway nasi03420
Organism: Neophocaena asiaeorientalis asiaeorientalis (Yangtze finless porpoise) (Eukaryotes > Animals > Mammals > Artiodactyla)
Genes are placed on KEGG's reference pathway by orthology. The organism may not use every step.
Class: Genetic Information Processing > Replication and repair

Genes
* CDK7 (112407055): cyclin-dependent kinase 7 isoform X1 [K02202; EC 2.7.11.22, 2.7.11.23]
* POLE (112396235): DNA polymerase epsilon subunit 1 [K02324; EC 2.7.7.7]
* POLE2 (112390620): DNA polymerase epsilon subunit 2 [K02325; EC 2.7.7.7]
* POLE3 (112411213): DNA polymerase epsilon subunit 3 [K02326; EC 2.7.7.7]
* POLD1 (112415473): DNA polymerase delta subunit 1 [K02327; EC 2.7.7.7]
* POLD2 (112401631): DNA polymerase delta subunit 2 [K02328]
* POLR2A (112401872): DNA-directed RNA polymerase II subunit RPB1 [K03006; EC 2.7.7.6]
* POLR2L (112402329): DNA-directed RNA polymerases I, II, and III subunit RPABC5 [K03007]
* POLR2J (112399861): DNA-directed RNA polymerase II subunit RPB11 [K03008]
* POLR2K (112407301): DNA-directed RNA polymerases I, II, and III subunit RPABC4 [K03009]
* POLR2B (112400738): DNA-directed RNA polymerase II subunit RPB2 [K03010; EC 2.7.7.6]
* POLR2C (112401307): DNA-directed RNA polymerase II subunit RPB3 [K03011]
* POLR2D (112395013): DNA-directed RNA polymerase II subunit RPB4 [K03012]
* POLR2E (112396377): DNA-directed RNA polymerases I, II, and III subunit RPABC1 [K03013]
* POLR2F (112410806): DNA-directed RNA polymerases I, II, and III subunit RPABC2 [K03014]
* POLR2G (112401976): DNA-directed RNA polymerase II subunit RPB7 [K03015]
* POLR2H (112414565): DNA-directed RNA polymerases I, II, and III subunit RPABC3 [K03016]
* POLR2I (112392301): DNA-directed RNA polymerase II subunit RPB9 [K03017]
* GTF2H1 (112412853): transcription initiation factor TFIIH subunit 1 [K03141]
* 112407033: transcription initiation factor TFIIH subunit 2 [K03142]
* GTF2H3 (112408801): transcription initiation factor TFIIH subunit 3 [K03143]
* GTF2H4 (112395418): transcription initiation factor TFIIH subunit 4 [K03144]
* POLD3 (112411101): DNA polymerase delta subunit 3 [K03504]
* POLD4 (112402046): DNA polymerase delta subunit 4 [K03505]
* 112390645: DNA polymerase epsilon subunit 4 [K03506; EC 2.7.7.7]
* POLE4 (112403278): DNA polymerase epsilon subunit 4 [K03506; EC 2.7.7.7]
* RBX1 (112394651): E3 ubiquitin-protein ligase RBX1 [K03868; EC 2.3.2.32]
* PCNA (112412540): LOW QUALITY PROTEIN: proliferating cell nuclear antigen [K04802]
* CCNH (112392566): cyclin H [K06634]
* RPA1 (112394485): replication protein A 70 kDa DNA-binding subunit [K07466]
* DDB2 (112402084): DNA damage-binding protein 2 isoform X1 [K10140]
* ERCC8 (112413440): DNA excision repair protein ERCC-8 [K10570]
* CUL4B (112395069): cullin-4B isoform X1 [K10609]
* 112395818: LOW QUALITY PROTEIN: cullin-4B-like [K10609]
* CUL4A (112404609): cullin-4A [K10609]
* DDB1 (112402257): DNA damage-binding protein 1 [K10610]
* RPA2 (112414423): replication factor A2 [K10739]
* RPA3 (112414503): replication factor A3 [K10740]
* RPA4 (112410539): replication factor A4 [K10741]
* LIG1 (112415616): DNA ligase 1 [K10747; EC 6.5.1.1, 6.5.1.6, 6.5.1.7]
* RFC1 (112390682): replication factor C subunit 1 [K10754]
* RFC2 (112401128): replication factor C subunit 2/4 [K10755]
* RFC4 (112415024): replication factor C subunit 2/4 [K10755]
* RFC3 (112406572): replication factor C subunit 3/5 [K10756]
* RFC5 (112408745): replication factor C subunit 3/5 [K10756]
* XPC (112411989): xeroderma pigmentosum group C-complementing protein [K10838]
* RAD23B (112405306): UV excision repair protein RAD23 [K10839]
* RAD23A (112414841): UV excision repair protein RAD23 [K10839]
* CETN2 (112409757): centrin-2 [K10840]
* ERCC6 (112395717): DNA excision repair protein ERCC-6 [K10841]
* MNAT1 (112401913): CDK-activating kinase assembly factor MAT1 [K10842]
* 112405086: CDK-activating kinase assembly factor MAT1 [K10842]
* ERCC3 (112395008): DNA excision repair protein ERCC-3 [K10843; EC 5.6.2.4]
* ERCC2 (112415258): DNA excision repair protein ERCC-2 [K10844; EC 5.6.2.3]
* GTF2H5 (112401620): TFIIH basal transcription factor complex TTD-A subunit [K10845]
* ERCC5 (112405547): DNA excision repair protein ERCC-5 [K10846]
* XPA (112392612): DNA-repair protein complementing XP-A cells [K10847]
* ERCC4 (112399424): DNA excision repair protein ERCC-4 [K10848; EC 3.1.-.-]
* ERCC1 (112415417): DNA excision repair protein ERCC-1 [K10849]
* POLR2M (112415026): DNA-directed RNA polymerase II subunit GRINL1A [K21987]
* UVSSA (112391393): UV-stimulated scaffold protein A [K23720]
